Nitrogen metabolism in Tuber melanosporum Mel28

Class: Energy metabolism. Proteins placed by automatic annotation (unreviewed entries).

Member: glutamate synthase (NADH) (EC 1.4.1.14). Genes: GSTUM_00002451001 (D5G7G3)
  2 L-glutamate + NAD(+) = L-glutamine + 2-oxoglutarate + NADH + H(+) [RHEA:13753]
